Organism: Chenopodium quinoa
Source: MapMan bin assignment (MapMan store resource 546)

Genes assigned to this bin (2):
- aur62023411-ra
- aur62013740-ra

MapMan bin: RNA processing > pre-RNA splicing > U2-type-intron-specific major spliceosome > U2 small nuclear ribonucleoprotein particle (snRNP) > splicing factor 3B complex > component SF3B6/SAP14a
Identifier: 16.1.1.2.4.6
Parent bin: RNA processing > pre-RNA splicing > U2-type-intron-specific major spliceosome > U2 small nuclear ribonucleoprotein particle (snRNP) > splicing factor 3B complex
